Organism: Paenirhodobacter enshiensis. Proteins placed by automatic annotation (unreviewed entries).

Member: UDP-glucose 4-epimerase (EC 5.1.3.2). Genes: CG50_11310 (A0A086Y3F2)
  UDP-alpha-D-glucose = UDP-alpha-D-galactose [RHEA:22168]

Pathway: galactose metabolism (carbohydrate metabolism) in Paenirhodobacter enshiensis.
